# Naphthalene degradation - Saliniradius amylolyticus
KEGG pathway salh00626
Organism: Saliniradius amylolyticus (Prokaryotes > Bacteria > other Gammaproteobacteria > Saliniradius)
Projected from a reference pathway through KEGG orthologs, so not all of it need apply to this organism.
Class: Metabolism > Xenobiotics biodegradation and metabolism

[Reactions]
- 1-Hydroxymethylnaphthalene => 1-Naphthaldehyde. 1-Hydroxymethylnaphthalene + NAD+ <=> 1-Naphthaldehyde + NADH + H+ (R06917, EC 1.1.1.1). Catalysed by S-(hydroxymethyl)glutathione dehydrogenase / alcohol dehydrogenase: frmA (HMF8227_00981).
- (2-Naphthyl)methanol => 2-Naphthaldehyde. (2-Naphthyl)methanol + NAD+ <=> 2-Naphthaldehyde + NADH + H+ (R06927, EC 1.1.1.1). Catalysed by S-(hydroxymethyl)glutathione dehydrogenase / alcohol dehydrogenase: frmA.
